DNA replication - Staphylococcus auricularis
KEGG pathway saul03030
Organism: Staphylococcus auricularis (Prokaryotes > Bacteria > Bacilli > Staphylococcus)
The steps and any description are KEGG's general ones. This genome's genes are matched to them by orthology.
Class: Genetic Information Processing > Replication and repair

## Genes
* I6G39_04050: 3'-5' exonuclease [K02342; EC 2.7.7.7]
* I6G39_05135: DNA polymerase III subunit alpha [K02337; EC 2.7.7.7]
* I6G39_07085: PolC-type DNA polymerase III [K03763; EC 2.7.7.7]
* dnaX (I6G39_01355): DNA polymerase III subunit gamma/tau [K02343; EC 2.7.7.7]
* I6G39_01400: DNA polymerase III subunit delta' [K02341; EC 2.7.7.7]
* holA (I6G39_05635): DNA polymerase III subunit delta [K02340; EC 2.7.7.7]
* dnaN (I6G39_00620): DNA polymerase III subunit beta [K02338; EC 2.7.7.7]
* dnaB (I6G39_00540): replicative DNA helicase [K02314; EC 5.6.2.3]
* I6G39_05750: DNA primase [K02316; EC 2.7.7.101]
* ssb (I6G39_00790): single-stranded DNA-binding protein [K03111]
* I6G39_03515: single-stranded DNA-binding protein [K03111]
* I6G39_06340: ribonuclease HI family protein [K03469; EC 3.1.26.4]
* I6G39_07175: ribonuclease HII [K03470; EC 3.1.26.4]
* I6G39_07610: ribonuclease HIII [K03471; EC 3.1.26.4]
* polA (I6G39_05185): DNA polymerase I [K02335; EC 2.7.7.7]
* ligA (I6G39_04000): NAD-dependent DNA ligase LigA [K01972; EC 6.5.1.2]
